# Glyoxylate and dicarboxylate metabolism - Kovacikia minuta
KEGG pathway kov00630
Organism: Kovacikia minuta (Prokaryotes > Bacteria > Cyanobacteriota > Kovacikia)
Derived from the reference map by orthology, which does not show that the pathway is active here.
Class: Metabolism > Carbohydrate metabolism

## Photorespiration (module M00532, partly present)
1) D-Ribulose 1,5-bisphosphate => 2-Phosphoglycolate + 3-Phospho-D-glycerate. D-Ribulose 1,5-bisphosphate + Oxygen <=> 3-Phospho-D-glycerate + 2-Phosphoglycolate (R03140, EC 4.1.1.39). Catalysed by ribulose-bisphosphate carboxylase large chain: K9N68_31715; ribulose-bisphosphate carboxylase small chain: K9N68_31705.
2) 2-Phosphoglycolate => Glycolate. 2-Phosphoglycolate + H2O <=> Glycolate + Orthophosphate (R01334, EC 3.1.3.18). Catalysed by phosphoglycolate phosphatase: K9N68_09470, K9N68_20195.
3) Glycolate + Oxygen <=> Glyoxylate + Hydrogen peroxide (R00475, EC 1.1.3.15). Catalysed by glycolate dehydrogenase FAD-linked subunit: glcD (K9N68_21295); glycolate dehydrogenase FAD-binding subunit: K9N68_18940, K9N68_18945; glycolate dehydrogenase iron-sulfur subunit: K9N68_18935.
4) Hydrogen peroxide => Oxygen. Reaction R00009. No gene is listed for this step.
5) From the product of step 3: Glyoxylate + L-Glutamate => 2-Oxoglutarate + Glycine. Glycine + 2-Oxoglutarate <=> Glyoxylate + L-Glutamate (R00372, EC 2.6.1.44). Catalysed by alanine-glyoxylate transaminase / serine-glyoxylate transaminase / serine-pyruvate transaminase: K9N68_25645.
  Alternative to step 5: Glyoxylate => Glycine. L-Alanine + Glyoxylate <=> Pyruvate + Glycine (R00369, EC 2.6.1.44). Catalysed by alanine-glyoxylate transaminase / serine-glyoxylate transaminase / serine-pyruvate transaminase: K9N68_25645.
6) Glycine => L-Serine. 5,10-Methylenetetrahydrofolate + Glycine + H2O <=> Tetrahydrofolate + L-Serine (R00945, EC 2.1.2.1). Catalysed by glycine hydroxymethyltransferase: K9N68_27860.
7) L-Serine + Glyoxylate <=> Hydroxypyruvate + Glycine (R00588, EC 2.6.1.45). Catalysed by alanine-glyoxylate transaminase / serine-glyoxylate transaminase / serine-pyruvate transaminase: K9N68_25645.
8) Hydroxypyruvate => D-Glycerate. Reaction R01388 or R01392. No gene is listed for this step.
9) D-Glycerate => 3-Phospho-D-glycerate. ATP + D-Glycerate <=> ADP + 3-Phospho-D-glycerate (R01514, EC 2.7.1.31). Catalysed by D-glycerate 3-kinase: K9N68_20710, K9N68_20715.
10) From the product of step 7: Glycine => Ammonia. Glycine + Tetrahydrofolate + NAD+ <=> 5,10-Methylenetetrahydrofolate + Ammonia + CO2 + NADH + H+ (R01221, EC 1.4.1.27). Catalysed by glycine cleavage system P protein (glycine dehydrogenase): gcvP (K9N68_09715); glycine cleavage system T protein (aminomethyltransferase): gcvT (K9N68_09725); glycine cleavage system H protein: gcvH (K9N68_09720).

## Glyoxylate cycle (module M00012, partly present)
1) Acetyl-CoA + Oxaloacetate <=> Citrate. Citrate + CoA <=> Acetyl-CoA + H2O + Oxaloacetate (R00351, EC 2.3.3.1, 2.3.3.5). Catalysed by citrate synthase: K9N68_30880.
2) Citrate <=> cis-Aconitate. Citrate <=> cis-Aconitate + H2O (R01325, EC 4.2.1.3). Catalysed by aconitate hydratase: K9N68_00590; aconitate hydratase 2 / 2-methylisocitrate dehydratase: acnB (K9N68_15105).
3) cis-Aconitate <=> Isocitrate. Isocitrate <=> cis-Aconitate + H2O (R01900, EC 4.2.1.3). Catalysed by aconitate hydratase: K9N68_00590; aconitate hydratase 2 / 2-methylisocitrate dehydratase: acnB.
4) Isocitrate => Glyoxylate. Reaction R00479. No gene is listed for this step.
5) Acetyl-CoA + Glyoxylate => (S)-Malate. Reaction R00472 or R00473 then R10612. No gene is listed for this step.
6) (S)-Malate <=> Oxaloacetate. (S)-Malate + NAD+ <=> Oxaloacetate + NADH + H+ (R00342, EC 1.1.1.37). Catalysed by malate dehydrogenase: mdh (K9N68_09925).

## Further reactions
  Glycolate => Glyoxylate. Glycolate + Acceptor <=> Glyoxylate + Reduced acceptor (R00476, EC 1.1.99.14). Catalysed by glycolate dehydrogenase FAD-linked subunit: glcD; glycolate dehydrogenase FAD-binding subunit: K9N68_18940, K9N68_18945; glycolate dehydrogenase iron-sulfur subunit: K9N68_18935.
  L-Glutamate => L-Glutamine. ATP + L-Glutamate + Ammonia <=> ADP + Orthophosphate + L-Glutamine (R00253, EC 6.3.1.2). Catalysed by glutamine synthetase: glnT (K9N68_02240), glnA (K9N68_09360), glnT (K9N68_09875), K9N68_24965.
  L-Glutamine + 2-Oxoglutarate => L-Glutamate. 2 L-Glutamate + 2 Oxidized ferredoxin <=> L-Glutamine + 2-Oxoglutarate + 2 Reduced ferredoxin + 2 H+ (R00021, EC 1.4.7.1). Catalysed by glutamate synthase (ferredoxin): gltB (K9N68_24780), K9N68_26565.
  Acetate => Acetyl-CoA. ATP + Acetate + CoA <=> AMP + Diphosphate + Acetyl-CoA (R00235, EC 6.2.1.1). Catalysed by acetyl-CoA synthetase: acs (K9N68_19240).
  4-Hydroxy-2-oxoglutarate <=> Pyruvate + Glyoxylate (R00470, EC 4.1.3.42). Catalysed by 2-dehydro-3-deoxyphosphogluconate aldolase / (4S)-4-hydroxy-2-oxoglutarate aldolase: K9N68_04955.
  N-Formylderivatives => Formate. Formamide + H2O <=> Formate + Ammonia (R00524, EC 3.5.1.49). Catalysed by formamidase: K9N68_32995, K9N68_13525.
  N-Formylderivatives => Formate. 10-Formyltetrahydrofolate + H2O <=> Formate + Tetrahydrofolate (R00944, EC 3.5.1.10). Catalysed by formyltetrahydrofolate deformylase: purU (K9N68_12670).

## Compounds on the reference map, across all species
Oxygen; CO2; Ammonia; Pyruvate; Acetyl-CoA; L-Glutamate; 2-Oxoglutarate; Hydrogen peroxide; Acetate; Oxaloacetate; Glycine; Succinate; Glyoxylate; Formate; L-Glutamine; L-Serine; Succinyl-CoA; Propanoyl-CoA; Glycerone phosphate; Butanoyl-CoA; (S)-Malate; Citrate; Glycolate; Hydroxypyruvate; 3-Phospho-D-glycerate; Oxalate; D-Glycerate; Glycolaldehyde; Isocitrate; Oxalyl-CoA; Acetoacetyl-CoA; cis-Aconitate; meso-Tartaric acid; 2-Phospho-D-glycerate; (S)-Methylmalonyl-CoA; Formyl-CoA; Crotonoyl-CoA; Pentanoyl-CoA; (R,R)-Tartaric acid; Dihydroxyfumarate; 2-Phosphoglycolate; 4-Hydroxy-2-oxoglutarate; 2-Hydroxy-3-oxopropanoate; D-Ribulose 1,5-bisphosphate; (R)-Methylmalonyl-CoA; Ethylene glycol; Mesaconate; 3-Ethylmalate; 3-Oxalomalate; 3-Propylmalate; Formyl phosphate; 2-Hydroxy-3-oxoadipate; 2-Hydroxy-3-oxosuccinate; trans-2,3-Epoxysuccinate; (R)-3-Hydroxybutanoyl-CoA; L-threo-3-Methylaspartate; L-Malyl-CoA; L-erythro-3-Methylmalyl-CoA; 2-Methylfumaryl-CoA; N-Formylderivatives; (2S)-Ethylmalonyl-CoA; (2S)-Methylsuccinyl-CoA; (2R)-Ethylmalonyl-CoA; D-Ribulose 1-phosphate

## Related pathways
  Glycolysis / Gluconeogenesis; Citrate cycle (TCA cycle); Pentose phosphate pathway; Ascorbate and aldarate metabolism; Fatty acid degradation; Purine metabolism; Alanine, aspartate and glutamate metabolism; Glycine, serine and threonine metabolism; Pyruvate metabolism; Carbon fixation by Calvin cycle; Vitamin B6 metabolism; Nitrogen metabolism
